Organism: Micromonospora orduensis. Proteins placed by automatic annotation (unreviewed entries).

Member: apolipoprotein N-acyltransferase (EC 2.3.1.269). Genes: lnt (FHG89_00900, A0A5C4R0V4)
  N-terminal S-1,2-diacyl-sn-glyceryl-L-cysteinyl-[lipoprotein] + a glycerophospholipid = N-acyl-S-1,2-diacyl-sn-glyceryl-L-cysteinyl-[lipoprotein] + a 2-acyl-sn-glycero-3-phospholipid + H(+) [RHEA:48228]

Pathway: lipoprotein biosynthesis (N-acyl transfer) (protein modification) in Micromonospora orduensis.
